RNA polymerase - Chlamydia serpentis
KEGG pathway csee03020
Organism: Chlamydia serpentis (Prokaryotes > Bacteria > Chlamydiota > Chlamydia)
The steps and any description are KEGG's general ones. This genome's genes are matched to them by orthology.
Class: Genetic Information Processing > Transcription

[Genes]
  rpoA (C10C_0590): DNA-directed RNA polymerase subunit alpha,DNA-directed RNA polymerase subunit alpha,DNA-directed RNA polymerase, alpha subunit\/40 kD subunit,DNA-directed RNA polymerase, alpha subunit,Bacterial RNA polymerase, alpha chain C terminal domain [K03040; EC 2.7.7.6]
  rpoB (C10C_0061): DNA-directed RNA polymerase subunit beta,DNA-directed RNA polymerase subunit beta,DNA-directed RNA polymerase, beta subunit,RNA polymerase Rpb2, domain 6 [K03043; EC 2.7.7.6]
  rpoC (C10C_0062): DNA-directed RNA polymerase subunit beta',DNA-directed RNA polymerase subunit beta',DNA-directed RNA polymerase, beta' subunit\/160 kD subunit,DNA-directed RNA polymerase, beta' subunit,RNA polymerase Rpb1, domain 1 [K03046; EC 2.7.7.6]
